# RNA biosynthesis > transcriptional regulation > Homeobox  transcription factor superfamily > transcription factor (NDX)

Organism: Arabidopsis thaliana
Source: MapMan bin assignment (MapMan store resource 532)

Genes assigned to this bin (1):
- AT4G03090 (sequence-specific DNA binding transcription factor ATNDX)

Identifier: 15.5.3.11
Parent bin: RNA biosynthesis > transcriptional regulation > Homeobox  transcription factor superfamily
